Chorismate biosynthesis in Eimeria brunetti

Class: Metabolic intermediate biosynthesis. Proteins placed by automatic annotation (unreviewed entries).

Sub-pathway: chorismate from D-erythrose 4-phosphate and phosphoenolpyruvate
Step 1 of 7: 3-deoxy-7-phosphoheptulonate synthase (EC 2.5.1.54). Genes: EBH_0065060 (U6LCE8)
  D-erythrose 4-phosphate + phosphoenolpyruvate + H2O = 7-phospho-2-dehydro-3-deoxy-D-arabino-heptonate + phosphate [RHEA:14717]

Not placed at a step:
Other members. Genes: EBH_0052430 (U6LY92)
